Rbpms
Organism: Rattus norvegicus (translated from human by orthology)
Identifier: A0A8I6G705
Protein name: RNA-binding protein with multiple splicing

Regulation collected from pathway and interaction resources:
Fastk acts on Rbpms [HPRD, PhosphoPoint, SPIKE; PMID 16189514, 16713569]
Signalling regulators without a cited paper, each acts on Rbpms: Mapk1 [iPTMnet]
Signalling regulators without a cited paper, each activates Rbpms: Pim2 [Wang]
A0A0G2JSI8 induces transcription of Rbpms [DoRothEA-A, DoRothEA-reviews, HTRIdb, ReMap, DoRothEA confidence A; PMID 17721441, 20610535]
A6HQV2 induces transcription of Rbpms [TFactS; PMID 19095649]
Foxp3 regulates transcription of Rbpms [HTRIdb; PMID 20554955]
Binding partners, no direction known: A0A0G2JV89 [HINT, HPRD, IntAct, SPIKE; PMID 26871637, 16189514, 25416956, 16713569]; A0A0G2K557 [HPRD, HuRI, IntAct, SPIKE; PMID 16189514, 25416956, 16713569]; A0A8I5ZL88 [HuRI, IntAct; PMID 24722188, 32296183]; A0A8I6A3U2 [HINT, HuRI; PMID 34133714]; A6HEG3 [HPRD, SPIKE; PMID 16189514, 16713569]; A6HG06 [HPRD, SPIKE; PMID 16189514, 16713569]; A6HID9 [HPRD, SPIKE; PMID 16189514, 16713569]; A6IA62 [HPRD, HuRI, IntAct, SPIKE; PMID 16189514, 25416956]; A6IS23 [HPRD, IntAct, SPIKE; PMID 16189514, 25416956, 16713569]; A6J094 [HPRD, IntAct, SPIKE; PMID 16189514, 25416956, 16713569]; A6J0D1 [HPRD, IntAct, SPIKE; PMID 16189514, 25416956, 16713569]; A6J771 [HINT, IntAct; PMID 25910212, 25416956, 29892012, 31515488]; A6JR43 [HPRD, SPIKE; PMID 16189514, 16713569]; A6JT87 [HPRD, SPIKE; PMID 16189514, 16713569]; A6K0R2 [HPRD, SPIKE; PMID 16189514, 16713569]; A6KSE9 [HPRD, IntAct, SPIKE; PMID 16189514, 25416956, 17145710]; Atn1 [HPRD, SPIKE; PMID 16713569]; Atxn1 [HPRD, HuRI, IntAct, Lit-BM-17, SPIKE; PMID 16713569, 25416956, 32296183, 32814053]; C5h1orf94 [HPRD, IntAct; PMID 16189514, 25416956]; Ccnk [HPRD, IntAct, SPIKE; PMID 16189514, 25416956, 16713569]; Cdc23 [HPRD, IntAct, SPIKE; PMID 16189514, 25416956, 16713569]; Cdc42ep1 [HPRD, SPIKE; PMID 16189514, 16713569]; Cnnm3 [HPRD, HuRI, SPIKE; PMID 16189514, 16713569]; Dazap2 [HPRD, HuRI, IntAct, SPIKE; PMID 16189514, 25416956, 27107012, 32296183, 16713569]; Ewsr1 [HPRD, SPIKE; PMID 16189514, 16713569]; Eya2 [HPRD, SPIKE; PMID 16189514, 16713569]; F7EUE3 [HPRD, SPIKE; PMID 16189514, 16713569]; F7EW79 [HPRD, IntAct, SPIKE; PMID 16189514, 25416956, 16713569]; Foxp3 [HINT, IntAct; PMID 25910212, 25416956, 29892012, 31515488]; Foxs1 [HPRD, SPIKE; PMID 16189514, 16713569]
Binding partners, no direction known: Fxr2 [HPRD, SPIKE; PMID 16189514, 16713569]; Grap2 [HPRD, SPIKE; PMID 16189514, 16713569]; Gse1 [HPRD, SPIKE; PMID 16189514]; Lrrc41 [HPRD, SPIKE; PMID 16189514, 16713569]; Lzts2 [HPRD, SPIKE; PMID 16189514, 16713569]; Otx1 [HPRD, IntAct, SPIKE; PMID 16189514, 25416956, 16713569]; Patz1 [HuRI, IntAct; PMID 27107012, 32296183]; Pitx1 [HINT, HPRD, IntAct, SPIKE; PMID 25910212, 16189514, 24722188, 25416956, 29892012, 31515488, 16713569]; Pogz [HuRI, IntAct; PMID 27107012, 32296183]; Qki [HINT, HPRD, IntAct, Lit-BM-17, SPIKE; PMID 30217970, 34133714, 16713569, 25416956]; Rbfox2 [HINT, HPRD, HuRI, SPIKE; PMID 30217970, 33961781, 34133714, 16189514, 16713569]; Rbpms [HINT, HPRD; PMID 26347403, 16189514]; Rbpms2 [HINT, HuRI; PMID 33961781]; Rhoxf9 [HPRD, HuRI, IntAct, SPIKE; PMID 16189514, 25416956]; Rhoxf9l1 [HPRD, HuRI, IntAct, SPIKE; PMID 16189514, 25416956]; Sf1 [HINT, HPRD, SPIKE; PMID 26420826, 34133714, 16189514, 16713569]; Smug1 [HPRD, HuRI, InnateDB, SPIKE; PMID 16189514, 16713569]; Snrpc [HINT, HuRI; PMID 34133714]; Tbx6 [HuRI, IntAct; PMID 24722188, 32296183]; Tle5 [HuRI, InnateDB, IntAct; PMID 25416956, 27107012, 32296183]; Tollip [HPRD, IntAct, SPIKE; PMID 16189514, 25416956, 16713569]; Trip13 [HPRD, SPIKE; PMID 16189514, 16713569]